Organism: Rhodobium orientis. Proteins placed by automatic annotation (unreviewed entries).

Sub-pathway: CDP-diacylglycerol from sn-glycerol 3-phosphate
Step 3 of 3: phosphatidate cytidylyltransferase (EC 2.7.7.41). Genes: CH339_07950 (A0A327JNP2), CH339_05895 (A0A327JT31)
  a 1,2-diacyl-sn-glycero-3-phosphate + CTP + H(+) = a CDP-1,2-diacyl-sn-glycerol + diphosphate [RHEA:16229]

Pathway: CDP-diacylglycerol biosynthesis (phospholipid metabolism) in Rhodobium orientis.
